Organism: Mucilaginibacter gilvus. Proteins placed by automatic annotation (unreviewed entries).

Member: mannonate dehydratase (EC 4.2.1.8). Genes: uxuA (EPL05_09670, A0A3S4YFY7), uxuA (EPL05_11905, A0A444MPP4)
  D-mannonate = 2-dehydro-3-deoxy-D-gluconate + H2O [RHEA:20097]
Member: glucuronate isomerase (EC 5.3.1.12). Genes: uxaC (EPL05_06440, A0A3S3YZA5)
  aldehydo-D-galacturonate = keto-D-tagaturonate [RHEA:27702]
  D-glucuronate = D-fructuronate [RHEA:13049]

Pathway: pentose and glucuronate interconversion (carbohydrate metabolism) in Mucilaginibacter gilvus.
